Pathway: Naphthalene degradation - Richelia sinica
KEGG pathway rsin00626
Organism: Richelia sinica (Prokaryotes > Bacteria > Cyanobacteriota > Richelia)
The steps and any description are KEGG's general ones. This genome's genes are matched to them by orthology.
Only part of this genome's gene assignments is listed here.
Class: Metabolism > Xenobiotics biodegradation and metabolism

## Reactions
* 1-Hydroxymethylnaphthalene => 1-Naphthaldehyde. 1-Hydroxymethylnaphthalene + NAD+ <=> 1-Naphthaldehyde + NADH + H+ (R06917, EC 1.1.1.1). Catalysed by S-(hydroxymethyl)glutathione dehydrogenase / alcohol dehydrogenase: B6N60_00948.
* (2-Naphthyl)methanol => 2-Naphthaldehyde. (2-Naphthyl)methanol + NAD+ <=> 2-Naphthaldehyde + NADH + H+ (R06927, EC 1.1.1.1). Catalysed by S-(hydroxymethyl)glutathione dehydrogenase / alcohol dehydrogenase: B6N60_00948.
